MapMan bin: Cytoskeleton organisation > microtubular network > Kinesin microtubule-based motor protein activities > motor protein (Kinesin-7)
Species: Phyllostachys edulis
Database: MapMan bin assignment (PLAZA 5.0)
Identifier: 20.1.3.6
Parent bin: Cytoskeleton organisation > microtubular network > Kinesin microtubule-based motor protein activities

Genes assigned to this bin (20):
- PH02Gene02040
- PH02Gene02607
- PH02Gene05155
- PH02Gene05223
- PH02Gene06389
- PH02Gene21352
- PH02Gene21397
- PH02Gene24110
- PH02Gene24936
- PH02Gene25273
- PH02Gene26536
- PH02Gene29319
- PH02Gene31084
- PH02Gene34165
- PH02Gene36420
- PH02Gene36504
- PH02Gene36641
- PH02Gene38381
- PH02Gene39684
- PH02Gene40949
